# Lysine biosynthesis - Skermanella cutis
KEGG pathway skt00300
Organism: Skermanella cutis (Prokaryotes > Bacteria > Alphaproteobacteria > Skermanella)
Projected from a reference pathway through KEGG orthologs, so not all of it need apply to this organism.
Class: Metabolism > Amino acid metabolism

[Lysine biosynthesis, succinyl-DAP pathway, aspartate => lysine (module M00016, complete in this genome)]
1) L-Aspartate => 4-Phospho-L-aspartate. ATP + L-Aspartate <=> ADP + 4-Phospho-L-aspartate (R00480, EC 2.7.2.4). Catalysed by aspartate kinase: IGS68_05695.
2) 4-Phospho-L-aspartate => L-Aspartate 4-semialdehyde. L-Aspartate 4-semialdehyde + Orthophosphate + NADP+ <=> 4-Phospho-L-aspartate + NADPH + H+ (R02291, EC 1.2.1.11). Catalysed by aspartate-semialdehyde dehydrogenase: IGS68_03920, IGS68_24050.
3) L-Aspartate 4-semialdehyde => (2S,4S)-4-Hydroxy-2,3,4,5-tetrahydrodipicolinate. L-Aspartate 4-semialdehyde + Pyruvate <=> (2S,4S)-4-Hydroxy-2,3,4,5-tetrahydrodipicolinate + H2O (R10147, EC 4.3.3.7). Catalysed by 4-hydroxy-tetrahydrodipicolinate synthase: IGS68_14600, IGS68_16200.
4) (2S,4S)-4-Hydroxy-2,3,4,5-tetrahydrodipicolinate => 2,3,4,5-Tetrahydrodipicolinate. 2,3,4,5-Tetrahydrodipicolinate + NAD+ + H2O <=> (2S,4S)-4-Hydroxy-2,3,4,5-tetrahydrodipicolinate + NADH + H+ (R04198, EC 1.17.1.8). Catalysed by 4-hydroxy-tetrahydrodipicolinate reductase: IGS68_21290. Alternatively: 2,3,4,5-Tetrahydrodipicolinate + NADP+ + H2O <=> (2S,4S)-4-Hydroxy-2,3,4,5-tetrahydrodipicolinate + NADPH + H+ (R04199, EC 1.17.1.8). Catalysed by 4-hydroxy-tetrahydrodipicolinate reductase: IGS68_21290.
5) 2,3,4,5-Tetrahydrodipicolinate => N-Succinyl-2-L-amino-6-oxoheptanedioate. Succinyl-CoA + 2,3,4,5-Tetrahydrodipicolinate + H2O <=> CoA + N-Succinyl-2-L-amino-6-oxoheptanedioate (R04365, EC 2.3.1.117). Catalysed by 2,3,4,5-tetrahydropyridine-2,6-dicarboxylate N-succinyltransferase: dapD (IGS68_22045).
6) N-Succinyl-2-L-amino-6-oxoheptanedioate <=> N-Succinyl-LL-2,6-diaminoheptanedioate. N-Succinyl-LL-2,6-diaminoheptanedioate + 2-Oxoglutarate <=> N-Succinyl-2-L-amino-6-oxoheptanedioate + L-Glutamate (R04475, EC 2.6.1.17). Catalysed by acetylornithine/N-succinyldiaminopimelate aminotransferase: IGS68_21805; N-succinyldiaminopimelate aminotransferase: IGS68_03325.
7) N-Succinyl-LL-2,6-diaminoheptanedioate => LL-2,6-Diaminoheptanedioate. N-Succinyl-LL-2,6-diaminoheptanedioate + H2O <=> Succinate + LL-2,6-Diaminoheptanedioate (R02734, EC 3.5.1.18). Catalysed by succinyl-diaminopimelate desuccinylase: dapE (IGS68_22050), IGS68_30850.
8) LL-2,6-Diaminoheptanedioate <=> meso-2,6-Diaminoheptanedioate (R02735, EC 5.1.1.7). Catalysed by diaminopimelate epimerase: IGS68_17970.
9) meso-2,6-Diaminoheptanedioate => L-Lysine. meso-2,6-Diaminoheptanedioate <=> L-Lysine + CO2 (R00451, EC 4.1.1.20). Catalysed by diaminopimelate decarboxylase: lysA (IGS68_10585).

[Further reactions]
  meso-2,6-Diaminoheptanedioate => UDP-N-acetylmuramoyl-L-alanyl-gamma-D-glutamyl-meso-2,6-diaminopimelate. ATP + UDP-N-acetylmuramoyl-L-alanyl-D-glutamate + meso-2,6-Diaminoheptanedioate <=> ADP + Orthophosphate + UDP-N-acetylmuramoyl-L-alanyl-gamma-D-glutamyl-meso-2,6-diaminopimelate (R02788, EC 6.3.2.13). Catalysed by UDP-N-acetylmuramoyl-L-alanyl-D-glutamate--2,6-diaminopimelate ligase: IGS68_06880.
  UDP-N-acetylmuramoyl-L-alanyl-gamma-D-glutamyl-meso-2,6-diaminopimelate => UDP-N-acetylmuramoyl-L-alanyl-D-glutamyl-6-carboxy-L-lysyl-D-alanyl-D-alanine. ATP + UDP-N-acetylmuramoyl-L-alanyl-gamma-D-glutamyl-meso-2,6-diaminopimelate + D-Alanyl-D-alanine <=> ADP + Orthophosphate + UDP-N-acetylmuramoyl-L-alanyl-D-glutamyl-6-carboxy-L-lysyl-D-alanyl-D-alanine (R04617, EC 6.3.2.10). Catalysed by UDP-N-acetylmuramoyl-tripeptide--D-alanyl-D-alanine ligase: IGS68_06875.
  L-Homoserine <=> L-Aspartate 4-semialdehyde. L-Homoserine + NAD+ <=> L-Aspartate 4-semialdehyde + NADH + H+ (R01773, EC 1.1.1.3). Catalysed by homoserine dehydrogenase: IGS68_16080.
  L-Homoserine <=> L-Aspartate 4-semialdehyde. L-Homoserine + NADP+ <=> L-Aspartate 4-semialdehyde + NADPH + H+ (R01775, EC 1.1.1.3). Catalysed by homoserine dehydrogenase: IGS68_16080.

[Modules complete in this genome]
  Lysine biosynthesis, succinyl-DAP pathway, aspartate => lysine (M00016)
